Protein modification > targeting peptide maturation > plastid
Panicum hallii, MapMan bin assignment (PLAZA 5.0)

Identifier: 18.11.3
Parent bin: Protein modification > targeting peptide maturation
Child terms with annotated genes: Protein modification > targeting peptide maturation > plastid > plastidial protease (EGY) (2); Protein modification > targeting peptide maturation > plastid > plastidial inner envelope protease (AraSP) (1); Protein modification > targeting peptide maturation > plastid > carboxy-terminal processing peptidase (CtpA) (3); Protein modification > targeting peptide maturation > plastid > plastidic signal peptidase (PLSP/TPP) (4); Protein modification > targeting peptide maturation > plastid > stromal processing peptidase (SPP) (1)

Protein modification > targeting peptide maturation > plastid > plastidial protease (EGY) (2):
- Pahal.5G469100
- Pahal.9G056900

Protein modification > targeting peptide maturation > plastid > plastidial inner envelope protease (AraSP) (1):
- Pahal.9G178100

Protein modification > targeting peptide maturation > plastid > carboxy-terminal processing peptidase (CtpA) (3):
Pahal.5G216800, Pahal.1G445300, Pahal.4G237100

Protein modification > targeting peptide maturation > plastid > plastidic signal peptidase (PLSP/TPP) (4):
Pahal.7G351400, Pahal.9G075400, Pahal.1G113500, Pahal.2G287000

Protein modification > targeting peptide maturation > plastid > stromal processing peptidase (SPP) (1):
- Pahal.4G077900
